Organism: Mus musculus
Category: Metabolite Pathway / Disease

Reactions and transport:
1. L-Valine => (S)-Methylmalonic acid semialdehyde; in Mitochondrial Matrix
2. Water + (S)-Methylmalonic acid semialdehyde + NAD => Methylmalonic acid + NADH; in Mitochondrial Matrix
3. NAD + (S)-Methylmalonic acid semialdehyde + Coenzyme A + Water => Propionyl-CoA + NADH + Hydrogen carbonate; enzyme: Methylmalonate-semialdehyde dehydrogenase [acylating], mitochondrial (Aldh7a1); in Cytosol
4. Adenosine monophosphate + Propionyl-CoA + Pyrophosphate <=> Propinol adenylate + Adenosine triphosphate + Pantetheine; EC 6.2.1.1; in Cytosol
5. Propinol adenylate + Adenosine triphosphate + Pantetheine <=> Adenosine monophosphate + Propionyl-CoA + Pyrophosphate; EC 6.2.1.1; in Cytosol
6. Adenosine triphosphate + Propionyl-CoA + Hydrogen carbonate => S-Methylmalonyl-CoA + Adenosine diphosphate + Hydrogen; enzyme: Propionyl-CoA carboxylase (Pccb, Pc); EC 6.4.1.3; in Cytosol
7. S-Methylmalonyl-CoA => R-Methylmalonyl-CoA; EC 5.1.99.1; in Mitochondrial Matrix
8. R-Methylmalonyl-CoA <=> Succinyl-CoA; enzyme: Methylmalonyl-CoA mutase, mitochondrial; EC 5.4.99.2; in Mitochondrion
9. Propinol adenylate <=> Adenosine monophosphate + Propionic acid; EC 6.2.1.1; in Cytosol
10. Propinol adenylate <=> Adenosine monophosphate + Propionic acid; EC 6.2.1.1; in Cytosol
11. Oxoglutaric acid + β-Alanine => L-Glutamic acid + Malonic semialdehyde; enzyme: 4-aminobutyrate aminotransferase, mitochondrial (Abat); in Cytosol
12. NAD + Coenzyme A + Malonic semialdehyde => Carbon dioxide + Acetyl-CoA + NADH; enzyme: Methylmalonate-semialdehyde dehydrogenase [acylating], mitochondrial (Aldh7a1); in Mitochondrion
13. 2 Acetyl-CoA <=> Acetoacetyl-CoA + Coenzyme A; enzyme: Acetyl-CoA acetyltransferase, mitochondrial; in Mitochondrion
14. Adenosine triphosphate + Acetyl-CoA + Hydrogen carbonate => Adenosine diphosphate + Malonyl-CoA + Phosphoric acid; in Cytosol
15. Malonyl-CoA <=> Malonyl-CoA semialdehyde; in Cytosol
16. Malonyl-CoA semialdehyde <=> 3-Hydroxypropionyl-CoA; in Mitochondrial Matrix
17. 3-Hydroxypropionyl-CoA <=> Acrylyl-CoA + Water; enzyme: Enoyl-CoA hydratase, mitochondrial (Echs1); EC 4.2.1.17; in Cytosol
18. Acrylyl-CoA + electron-transfer flavoprotein <=> Propionyl-CoA + Reduced electron-transfer flavoprotein; enzyme: Medium-chain specific acyl-CoA dehydrogenase, mitochondrial (Acadm); EC 1.3.8.7; in Cytosol
19. 3-Hydroxypropionyl-CoA + Water <=> Coenzyme A + Hydroxypropionic acid; EC 3.1.2.4; in Cytosol
20. Malonyl-CoA => Carbon dioxide + Acetyl-CoA; EC 4.1.1.9; in Cytosol
21. 2-Hydroxybutyric acid + NAD <=> 2-Ketobutyric acid + NADH + Hydrogen Ion; enzyme: Ubiquitin-conjugating enzyme E2 variant 3 (Uevld); EC 1.1.1.27; in Mitochondrial Matrix
22. Coenzyme A + 2-Ketobutyric acid + NAD => Propionyl-CoA + NADH; enzyme: branched-chain alpha-keto dehydrogenase complex (Txnrd2, Dlst, Pdhb, Pdha2); EC 2.3.1.168; in Mitochondrial Matrix

Linked pathways:
Cysteine and Methionine Metabolism via 2-Ketobutyric acid; Intestinal Microflora via Hydroxypropionic acid, Propionic acid; Glycine, Serine, and Threonine Metabolism via 2-Ketobutyric acid; Valine, Leucine, and Isoleucine Degradation (SMP0000032) via Propionyl-CoA; Citric Acid Cycle (SMP0000057) via Succinyl-CoA; Pyruvate Metabolism (SMP0000060) via Acetyl-CoA; Pantothenate and CoA Biosynthesis (SMP0000027) via β-Alanine

Proteins:
Thioredoxin reductase 2, mitochondrial (Txnrd2, Q9JLT4); 4-aminobutyrate aminotransferase, mitochondrial (Abat, P61922); Pyruvate carboxylase, mitochondrial (Pc, Q05920); Pyruvate dehydrogenase E1 component subunit beta, mitochondrial (Pdhb, Q9D051); Pyruvate dehydrogenase E1 component subunit alpha, testis-specific form, mitochondrial (Pdha2, P35487); Propionyl-CoA carboxylase beta chain, mitochondrial (Pccb, Q99MN9); Dihydrolipoyllysine-residue succinyltransferase component of 2-oxoglutarate dehydrogenase complex, mitochondrial (Dlst, Q9D2G2); Enoyl-CoA hydratase, mitochondrial (Echs1, Q8BH95); Medium-chain specific acyl-CoA dehydrogenase, mitochondrial (Acadm, P45952); Alpha-aminoadipic semialdehyde dehydrogenase (Aldh7a1, Q9DBF1); Ubiquitin-conjugating enzyme E2 variant 3 (Uevld, Q3U1V6)

Metabolites:
(S)-Methylmalonic acid semialdehyde; 2-Hydroxybutyric acid; 2-Ketobutyric acid; 3-Hydroxypropionyl-CoA; Acetoacetyl-CoA; Acetyl-CoA; Acrylyl-CoA; Adenosine diphosphate; Adenosine monophosphate; Adenosine triphosphate; Carbon dioxide; Coenzyme A; Hydrogen; Hydrogen Ion; Hydrogen carbonate; Hydroxypropionic acid; L-Glutamic acid; L-Valine; Malonic semialdehyde; Malonyl-CoA; Malonyl-CoA semialdehyde; Methylmalonic acid; NAD; NADH; Oxoglutaric acid; Pantetheine; Phosphoric acid; Propinol adenylate; Propionic acid; Propionyl-CoA; Pyrophosphate; R-Methylmalonyl-CoA; Reduced electron-transfer flavoprotein; S-Methylmalonyl-CoA; Succinyl-CoA; Water; electron-transfer flavoprotein; β-Alanine

Description:
Malonyl CoA decarboxylase deficiency, also claled MCD deficiency, is a rare inborn error of fatty acid metabolism and autosomal-recessive metabolic disorder, which is caused by a defective mitochondrial malonyl CoA decarboxylase due to reduced activity. Mitochondrial malonyl CoA decarboxylase catalyzes the conversion of intramitochondrial malonyl CoA to acetyl CoA, which is a key product that involve in many biochemical reactions. This disorder is characterized by a large accumulation of methylmalonic acid in the mitochondrial. Symptoms of the disorder include hypotonia (i.e. weak muscle tone), hypoglycemia (i.e. low blood sugar), diarrhea, seizures and vomiting. The Malonyl CoA decarboxylase deficiency is an extremely rare genetic disease happened in early childhood, which only less than 30 cases have been reported. There is currently no cure for Malonyl CoA decarboxylase deficiency, treatment involves managing the disorder's symptoms.

References:
PMID 8259873, PMID 16141072, PMID 15489334, PMID 21183079, PMID 1978672, PMID 17030679, PMID 19468303, PMID 15607423

Pathway: Malonyl-CoA Decarboxylase Deficiency (SMP0120567, PW121823)